MapMan bin: Chromatin organisation > histone chaperone activities > histone chaperone (NRP)
Species: Arabidopsis thaliana
Database: MapMan bin assignment (MapMan store resource 532)
Identifier: 12.2.7
Parent bin: Chromatin organisation > histone chaperone activities

Genes assigned to this bin (2):
- NRP1
- NRP2 (NAP1-related protein 2)
